Glutathione metabolism in Rubricoccus marinus

Class: Sulfur metabolism. Proteins placed by automatic annotation (unreviewed entries).

Member: glutathione gamma-glutamate hydrolase (EC 3.4.19.13); gamma-glutamyltransferase (EC 2.3.2.2). Genes: BSZ36_15755 (A0A259U450)
  an S-substituted glutathione + H2O = an S-substituted L-cysteinylglycine + L-glutamate [RHEA:59468]
  an N-terminal (5-L-glutamyl)-[peptide] + an alpha-amino acid = 5-L-glutamyl amino acid + an N-terminal L-alpha-aminoacyl-[peptide] [RHEA:23904]
  glutathione + H2O = L-cysteinylglycine + L-glutamate [RHEA:28807]
